One subsystem of EMBL GEMs Acinetobacter apis ANC 5114, a genome-scale metabolic model of Acinetobacter apis ANC 5114: 6 reactions and 3 genes.
The model file names no subsystems; reactions are grouped by the subsystem or pathway that their identifiers have in BiGG, VMH, KEGG or MetaCyc, so a group may be only a fragment of its pathway.

reaction | equation | compartment | EC | gene rule | PMID
4 hydroxyphenylacetate 3 monooxygenase nadh | H+ + Nicotinamide adenine dinucleotide - reduced + O2 + 4-Hydroxyphenylacetate => H2O + Nicotinamide adenine dinucleotide + 3-4-Dihydroxyphenylacetate | cytosol | 1.14.14.9 | WP_088822531.1 | -
3 4 dihydroxyphenylacetate 2 3 dioxygenase | O2 + 3-4-Dihydroxyphenylacetate => H+ + 2-Hydroxy-5-carboxymethylmuconate-Semialdehyde | cytosol | 1.13.11.15 | - | -
4 carboxy 2 hydroxymuconate 6 semialdehyde dehydrogenase | H2O + Nicotinamide adenine dinucleotide + 2-Hydroxy-5-carboxymethylmuconate-Semialdehyde => 2 H+ + Nicotinamide adenine dinucleotide - reduced + 5-Carboxymethyl-2-hydroxymuconate | cytosol | 1.2.1.60 | WP_088822776.1 | -
5 carboxy 2 oxohept 3 enedioate decarboxylation | H+ + 5-Carboxy-2-oxohept-3-enedioate => CO2 + 2-Hydroxyhepta-2-4-dienedioate | cytosol | - | WP_088823426.1 | -
2hh24dd hydratase | H2O + 2-Hydroxyhepta-2-4-dienedioate => 4-Hydroxy-2-ketopimelate | cytosol | - | - | -
4h2kpi Lyase | 4-Hydroxy-2-ketopimelate => Pyruvate + Succinic semialdehyde | cytosol | 4.1.2.52 | - | -

Genes: WP_088822776.1, WP_088822531.1, WP_088823426.1

Subsystem: 4 hydroxyphenylacetate catabolism